Organism: Vineibacter terrae. Proteins placed by automatic annotation (unreviewed entries).

Sub-pathway: L-homocysteine from O-succinyl-L-homoserine
Step 1 of 1. Genes: metZ (FHP25_18240, A0A5C8PJX0)
  O-succinyl-L-homoserine + hydrogen sulfide = L-homocysteine + succinate [RHEA:27826]

Sub-pathway: L-homoserine from L-aspartate
Step 1 of 3: aspartate kinase (EC 2.7.2.4). Genes: FHP25_10195 (A0A5C8PQD3)
  L-aspartate + ATP = 4-phospho-L-aspartate + ADP [RHEA:23776]
Step 2 of 3: aspartate-semialdehyde dehydrogenase (EC 1.2.1.11). Genes: asd (FHP25_39945, A0A5C8P7A6), asd (FHP25_37630, A0A5C8P7M4)
  L-aspartate 4-semialdehyde + phosphate + NADP(+) = 4-phospho-L-aspartate + NADPH + H(+) [RHEA:24284]

Sub-pathway: L-methionine from L-homocysteine (MetE route)
Step 1 of 1: 5-methyltetrahydropteroyltriglutamate--homocysteine S-methyltransferase (EC 2.1.1.14). Genes: metE (FHP25_02450, A0A5C8PUP3)
  5-methyltetrahydropteroyltri-L-glutamate + L-homocysteine = tetrahydropteroyltri-L-glutamate + L-methionine [RHEA:21196]

Sub-pathway: O-acetyl-L-homoserine from L-homoserine
Step 1 of 1: homoserine O-acetyltransferase (EC 2.3.1.31). Genes: metAA (FHP25_21645, A0A5C8PHH0), metXA (FHP25_16725, A0A5C8PKI5)
  L-homoserine + acetyl-CoA = O-acetyl-L-homoserine + CoA [RHEA:13701]

Not placed at a step:
Other members. Genes: FHP25_29265 (A0A5C8PDJ4)

Pathway: L-methionine biosynthesis via de novo pathway (amino-acid biosynthesis) in Vineibacter terrae.
